Clusters of the STRING functional association network
Organism: Vibrio vulnificus

Mixed, incl. Bacterial surface antigen (D15), and Ion channel: AIL69338.1, AIL71131.1, AIL71778.1, AIL71959.1, AIL72739.1
Mixed, incl. Protein kinase domain, and RNA polymerase sigma-70 like: AIL69147.1, AIL69148.1, AIL69149.1, AIL69150.1, AIL71327.1
Pectin catabolic process, and Sodium:solute symporter family: AIL73340.1, AIL73342.1, AIL73343.1, AIL73344.1, AIL73345.1, AIL73346.1
Mostly uncharacterized, incl. Protein of unknown function DUF1566, and P domain: AIL69742.1, AIL70155.1, AIL70782.1, AIL70832.1, lifO, AIL70840.1, AIL70861.1, AIL70989.1, AIL70990.1, AIL71170.1, AIL71696.1, AIL71699.1, AIL72086.1, AIL72119.1, AIL72120.1, AIL72141.1, AIL72239.1, AIL72290.1, AIL72336.1, AIL72353.1, AIL72354.1, AIL72412.1, AIL72413.1, AIL72414.1, AIL72415.1, AIL72528.1, AIL72941.1, AIL73026.1, AIL73029.1, AIL73030.1, AIL73157.1, AIL73158.1, AIL73382.1, AIL73456.1, AIL73583.1
Mostly uncharacterized, incl. Protein of unknown function DUF1566, and P domain: AIL70155.1, AIL70782.1, lifO, AIL70840.1, AIL70861.1, AIL71170.1, AIL71696.1, AIL72086.1, AIL72119.1, AIL72120.1, AIL72141.1, AIL72239.1, AIL72290.1, AIL72336.1, AIL72353.1, AIL72354.1, AIL72412.1, AIL72413.1, AIL72414.1, AIL72415.1, AIL72528.1, AIL72941.1, AIL73029.1, AIL73030.1, AIL73157.1, AIL73158.1, AIL73382.1, AIL73456.1, AIL73583.1
Mixed, incl. Protein of unknown function DUF1566, and P domain: AIL70155.1, lifO, AIL70840.1, AIL70861.1, AIL71170.1, AIL71696.1, AIL72141.1, AIL72239.1, AIL72290.1, AIL72353.1, AIL72354.1, AIL72412.1, AIL72413.1, AIL72414.1, AIL72415.1, AIL72528.1, AIL72941.1, AIL73029.1, AIL73030.1, AIL73382.1, AIL73456.1
Mixed, incl. Protein of unknown function DUF1566, and Extracellular space: AIL70861.1, AIL71170.1, AIL72412.1, AIL72413.1, AIL72414.1, AIL72415.1, AIL73456.1
Aminoacyl-tRNA synthetase, class II, and phenylalanyl-tRNA aminoacylation: hisS, thrS, pheT, pheS, aspS, valS
Mixed, incl. TSP type-3 repeat, and Host cell cytoplasm: AIL70155.1, AIL71696.1, AIL72141.1, AIL72353.1, AIL72354.1, AIL72528.1, AIL72941.1, AIL73029.1, AIL73030.1, AIL73382.1
Mixed, incl. Host cell cytoplasm, and Serine aminopeptidase, S33: AIL72354.1, AIL72528.1, AIL73029.1, AIL73030.1, AIL73382.1
Mixed, incl. Type II protein secretion system complex, and Sigma factor activity: AIL69275.1, yihI, AIL69277.1, AIL69282.1, AIL69294.1, AIL69295.1, AIL69296.1, AIL69297.1, AIL69298.1, AIL69299.1, AIL69300.1, AIL69301.1, AIL69302.1, AIL69303.1, AIL69304.1, AIL69305.1, AIL69484.1, flgT, AIL69975.1, AIL69976.1, flgN, AIL70034.1, AIL70125.1, AIL70160.1, AIL70321.1, AIL70698.1, AIL70704.1, AIL70708.1, AIL70879.1, AIL70956.1, AIL71025.1, AIL71026.1, AIL71134.1, AIL71150.1, AIL71223.1, AIL71224.1, AIL71237.1, soj, AIL71472.1, AIL71865.1, AIL72800.1, AIL73107.1, AIL73590.1
Mixed, incl. Sigma factor activity, and cyclic-di-GMP binding: AIL69275.1, yihI, AIL69277.1, AIL69484.1, flgT, AIL69975.1, AIL69976.1, flgN, AIL70034.1, AIL70160.1, AIL70321.1, AIL70698.1, AIL70704.1, AIL70708.1, AIL70879.1, AIL70956.1, AIL71025.1, AIL71026.1, AIL71134.1, AIL71150.1, AIL71223.1, AIL71224.1, AIL71237.1, soj, AIL71472.1, AIL71865.1, AIL73107.1, AIL73590.1
Mostly uncharacterized, incl. cyclic-di-GMP binding, and Beta-lactamase activity: AIL69275.1, yihI, AIL69277.1, AIL69484.1, flgT, AIL69975.1, AIL69976.1, flgN, AIL70034.1, AIL70160.1, AIL70321.1, AIL70698.1, AIL70704.1, AIL70708.1, AIL70879.1, AIL70956.1, AIL71150.1, AIL71472.1, AIL71865.1, AIL73107.1, AIL73590.1
Mixed, incl. cyclic-di-GMP binding, and Beta-lactamase activity: AIL69484.1, flgT, AIL69975.1, AIL69976.1, flgN, AIL70034.1, AIL70160.1, AIL70321.1, AIL70698.1, AIL70704.1, AIL70708.1, AIL70956.1, AIL71150.1, AIL71472.1, AIL71865.1
Mixed, incl. cyclic-di-GMP binding, and Beta-lactamase activity: AIL69484.1, flgT, AIL69975.1, AIL69976.1, flgN, AIL70160.1, AIL70321.1, AIL71150.1, AIL71472.1, AIL71865.1
Mixed, incl. Beta-lactamase activity, and PilZ domain: AIL69484.1, AIL70160.1, AIL70321.1, AIL71472.1, AIL71865.1
Type II protein secretion system complex, and NolW-like: AIL69294.1, AIL69295.1, AIL69296.1, AIL69297.1, AIL69298.1, AIL69299.1, AIL69300.1, AIL69301.1, AIL69302.1, AIL69303.1, AIL69304.1, AIL69305.1
Pilin-like, and Type II secretion system protein GspM: AIL69299.1, AIL69300.1, AIL69301.1, AIL69302.1, AIL69303.1, AIL69304.1
Mixed, incl. Prokaryotic N-terminal methylation motif, and Domain of unknown function DUF6701: AIL70183.1, AIL71028.1, AIL71726.1, AIL71727.1, AIL71728.1, AIL71729.1, maf-2, mreD, mreC, mreB, AIL71734.1, AIL71735.1, AIL71736.1, AIL71737.1, AIL71738.1, AIL71739.1, AIL71740.1, AIL71741.1, AIL71742.1, AIL71743.1, AIL71744.1, AIL71745.1, AIL71746.1, AIL71747.1, AIL71748.1, AIL71749.1, AIL72494.1, AIL72937.1, AIL72963.1, AIL73168.1
Mixed, incl. Prokaryotic N-terminal methylation motif, and Domain of unknown function DUF6701: AIL70183.1, AIL71028.1, AIL71734.1, AIL71735.1, AIL71736.1, AIL71737.1, AIL71738.1, AIL71739.1, AIL71740.1, AIL71741.1, AIL71742.1, AIL71743.1, AIL71744.1, AIL71745.1, AIL71746.1, AIL71747.1, AIL71748.1, AIL71749.1, AIL72494.1, AIL72937.1, AIL72963.1, AIL73168.1
Mixed, incl. Prokaryotic N-terminal methylation site, and Domain of unknown function DUF6701: AIL71734.1, AIL71735.1, AIL71736.1, AIL71737.1, AIL71738.1, AIL71739.1, AIL71740.1, AIL71742.1, AIL71743.1, AIL71744.1, AIL71745.1, AIL71746.1, AIL71748.1, AIL71749.1
Mixed, incl. Type II secretion system protein GspM, and Secretin/TonB, short N-terminal domain: AIL71740.1, AIL71744.1, AIL71746.1, AIL71748.1, AIL71749.1
Prokaryotic N-terminal methylation site, and Domain of unknown function DUF6701: AIL71734.1, AIL71735.1, AIL71736.1, AIL71737.1, AIL71738.1
Mixed, incl. TldD, and Maf-like protein: AIL71726.1, AIL71727.1, AIL71728.1, AIL71729.1, maf-2, mreD, mreC, mreB
Mixed, incl. Pilus organization, and Type II/IV secretion system protein: pilE, AIL69872.1, AIL69873.1, AIL69874.1, AIL69875.1, AIL69876.1, pilF, pilA, pilB, pilC, pilD, pilU, AIL71657.1, pilQ, pilP, pilO, pilN, pilM, AIL72014.1
Mixed, incl. Type IV pilus-dependent motility, and Type IV pilus: pilF, pilA, pilB, pilC, pilD, pilU, AIL71657.1, pilQ, pilP, pilO, pilN, pilM, AIL72014.1
Type IV pilus, and Type IV pilus assembly: pilQ, pilP, pilO, pilN, pilM
Type IV pilus-dependent motility, and T2SS_GspF/T4SS_PilC conserved site: pilA, pilB, pilC, pilD, pilU, AIL71657.1
Pilus assembly, and Type II transport protein GspH: pilE, AIL69872.1, AIL69873.1, AIL69874.1, AIL69875.1
Mostly uncharacterized, incl. Enterobacterial common antigen metabolic process, and SpoOM protein: AIL69195.1, AIL70795.1, AIL70905.1, AIL71129.1, AIL71425.1, AIL71900.1, AIL72005.1, tsaC, AIL72118.1, AIL72286.1, AIL72394.1, AIL72395.1, AIL72396.1, AIL72397.1, AIL72398.1, AIL72399.1, AIL72400.1, AIL72401.1, AIL72527.1, AIL72671.1, AIL72672.1, AIL73287.1, AIL73350.1
Mostly uncharacterized, incl. Enterobacterial common antigen metabolic process, and SpoOM protein: AIL69195.1, AIL70795.1, AIL70905.1, AIL71129.1, AIL71425.1, AIL71900.1, AIL72005.1, tsaC, AIL72118.1, AIL72286.1, AIL72397.1, AIL72398.1, AIL72527.1, AIL72671.1, AIL72672.1, AIL73287.1, AIL73350.1
Mixed, incl. Enterobacterial common antigen metabolic process, and Protein of unknown function DUF3360: AIL69195.1, AIL70905.1, AIL71129.1, AIL71900.1, AIL72005.1, tsaC, AIL72118.1, AIL72397.1, AIL72398.1, AIL73287.1, AIL73350.1
Mixed, incl. Enterobacterial common antigen metabolic process, and Membrane fusion protein, biotin-lipoyl like domain: AIL69195.1, AIL71900.1, AIL72118.1, AIL72397.1, AIL72398.1, AIL73350.1
Mixed, incl. SpoOM protein, and Homoserine kinase activity: AIL70795.1, AIL71425.1, AIL72286.1, AIL72527.1, AIL72671.1, AIL72672.1
Mixed, incl. Pyrimidine ribonucleoside triphosphate metabolic process, and RelA/SpoT family: cyaA, recG, trmH, AIL69319.1, gmk, ndk, pyrG, mazG, AIL71608.1, AIL71850.1, nrdG, AIL72894.1
Mixed, incl. Transposition, DNA-mediated, and Tetratricopeptide-like helical domain superfamily: AIL72394.1, AIL72395.1, AIL72396.1, AIL72399.1, AIL72400.1, AIL72401.1
Mostly uncharacterized, incl. Cell cycle, and Regulation of lipid metabolic process: AIL69216.1, AIL69217.1, AIL69491.1, AIL69492.1, AIL69630.1, mutH, AIL69815.1, frsA, crl, syd, AIL69920.1, seqA, AIL70176.1, AIL70177.1, AIL70178.1, AIL70236.1, lapA, lapB, AIL70440.1, proQ, AIL70612.1, zapC, matP, fadR, dsbB, AIL70974.1, mukB, mukE, mukF, AIL71104.1, AIL71135.1, AIL71155.1, prmB, AIL71217.1, AIL71308.1, AIL71334.1, AIL71357.1, AIL71409.1, AIL71494.1, AIL71630.1, rraB, AIL71787.1, metJ, zapB, AIL71939.1, AIL72023.1, AIL72026.1, AIL72262.1, AIL72311.1, AIL72626.1, AIL72627.1, AIL72869.1, AIL73123.1, AIL73208.1
Mostly uncharacterized, incl. DNA condensation, and Protein of unknown function DUF1107: AIL69216.1, AIL69217.1, AIL69491.1, AIL69492.1, AIL69630.1, AIL69815.1, frsA, crl, seqA, AIL70236.1, AIL70440.1, zapC, matP, mukB, mukE, mukF, AIL71104.1, AIL71135.1, AIL71155.1, AIL71334.1, AIL71357.1, AIL71630.1, zapB, AIL71939.1, AIL72023.1, AIL72262.1, AIL72626.1, AIL72627.1, AIL72869.1, AIL73123.1, AIL73208.1
Pyrimidine ribonucleoside triphosphate metabolic process, and 2-deoxyribonucleotide biosynthetic process: ndk, pyrG, mazG, AIL71608.1, nrdG, AIL72894.1
Mixed, incl. DNA condensation, and Arc-type ribbon-helix-helix: AIL69491.1, AIL69492.1, AIL69630.1, seqA, AIL70236.1, AIL70440.1, zapC, matP, mukB, mukE, mukF, AIL71135.1, zapB, AIL71939.1, AIL72262.1, AIL72869.1
